phosphatidylcholine biosynthesis IV

Organism: Camptotheca acuminata
Source: CacuminataCyc enzyme list, placed on PMN pathways by enzyme name (computationally predicted pathway/genome database)

Reaction steps:
1. S-adenosyl-L-methionine + O-phosphoethanolamine => H+ + S-adenosyl-L-homocysteine + N-methylethanolamine phosphate (EC 2.1.1.103; 2.1.1.103-RXN)
   enzyme: phosphoethanolamine N-methyltransferase, encoded by CACGENE26637, CACGENE10905, CACGENE17430, CACGENE00583, CACGENE19546, CACGENE23515, CACGENE24968
2. S-adenosyl-L-methionine + N-methylethanolamine phosphate => H+ + N-dimethylethanolamine phosphate + S-adenosyl-L-homocysteine (EC 2.1.1.103; RXN-5642)
   no enzyme is linked to this step in the database
3. H+ + N-dimethylethanolamine phosphate + CTP => CDP-N-dimethylethanolamine + diphosphate (EC 2.7.7; RXN4FS-3)
   no enzyme is linked to this step in the database
4. CDP-N-dimethylethanolamine + a 1,2-diacyl-sn-glycerol => a phosphatidyl-N-dimethylethanolamine + CMP + H+ (EC 2.7.8; RXN4FS-4)
   no enzyme is linked to this step in the database
5. S-adenosyl-L-methionine + a phosphatidyl-N-dimethylethanolamine => a phosphatidylcholine + S-adenosyl-L-homocysteine + H+ (EC 2.1.1.71; RXN4FS-2)
   no enzyme is linked to this step in the database

Genes (7): CACGENE26637, CACGENE10905, CACGENE17430, CACGENE00583, CACGENE19546, CACGENE23515, CACGENE24968

Identifier: PWY4FS-4
Pathway class: Phosphatidylcholine Biosynthesis
Evidence in the reference record: experimental
References: PMID 7998981, 16666464, 16666397

Summary (from the reference record of this pathway):
Phosphatidylcholine is one of the major constituents of membrane phospholipids (see superpathway of phospholipid biosynthesis II (plants)). The phosphatidylcholine biosynthetic pathways vary among different organisms. There are at least four alternative routes have been reported in plants. Two additional routes were reported in animals[PMID 438165] and bacteria[PMID 10858449]. 1) The Kennedy pathway (phosphatidylcholine biosynthesis I) depends on choline kinase and on the availability of choline. 2) The second pathway (phosphatidylcholine biosynthesis II) depends on three consecutive N-methylation steps that are carried out on phospho-bases, phosphoethanolamine, phospho-N-methylethanolamine, and phospho-N-dimethylethanolamine. 3) The third pathway (phosphatidylcholine biosynthesis IV) depends on an initial N-methylation with phospho-base phosphoethanolamine, and followed by two downstream N-methylations on phosphatidyl-bases, phosphatidyl-N-methylethanolamine and phosphatidyl-N-dimethylethanolamine. In plants, phosphatidyl-N-methylethanolamine is believed to be derived from CDP-methylethanolamine, whereas in animals, it is a direct methylation product from phosphatidylethanolamine[PMID 438165]. 4) The forth pathway (depicted here) depends on two N-methylations with phospho-base phosphoethanolamine and phospho-N-methylethanolamine, followed by a downstream N-methylation on phosphatidyl-base phosphatidyl-N-dimethylethanolamine. Radio tracer experiments with crude cell extracts suggested such a pathway in carrot[PMID 16666464] and in olive[PMID 7998981].
